Organism: Streptococcus pseudoporcinus LQ 940-04. Proteins placed by automatic annotation (unreviewed entries).

Sub-pathway: D-tagatose 6-phosphate from D-galactose 6-phosphate
Step 1 of 1: galactose-6-phosphate isomerase (EC 5.3.1.26). Genes: lacA (STRPS_1345, G5K8I9), lacB (STRPS_1346, G5K8J0)
  aldehydo-D-galactose 6-phosphate = keto-D-tagatose 6-phosphate [RHEA:13033]

Pathway: D-galactose 6-phosphate degradation (carbohydrate metabolism) in Streptococcus pseudoporcinus LQ 940-04.
